Nucleotide sugar metabolism in Aeromonas bestiarum
Subsystem of Aeromonas_bestiarum_S11_bc11_testmultiplegenomes (TheMEMOLab/SalmonMicrobialGenomeAtlas_SMGA), a genome-scale metabolic model of Aeromonas bestiarum. It holds 3 reactions and 4 genes.

- dTTP + D-Glucose 1-phosphate + H+ -> dTDP-glucose(2-) + Diphosphate in the cytosol. Glucose-1-Phosphate Thymidylyltransferase (EC 2.7.7.24), encoded by Aeromonas_bestiarum_S11_bc11__testmultiplegenomes.RAST.CDS.1827.
- dTDP-glucose(2-) -> dTDP-4-dehydro-6-deoxy-alpha-D-glucose(2-) + H2O in the cytosol. DTDPglucose 4, 6-Dehydratase (EC 4.2.1.46), encoded by Aeromonas_bestiarum_S11_bc11__testmultiplegenomes.RAST.CDS.1825.
- L-glutamate + UDP-4-ketopentose <-> 2-Oxoglutarate + UDP-4-amino-4-deoxy-L-arabinose in the cytosol. UDP-4-amino-4-deoxy-L-arabinose--oxoglutarate aminotransferase, encoded by Aeromonas_bestiarum_S11_bc11__testmultiplegenomes.RAST.CDS.1373 or Aeromonas_bestiarum_S11_bc11__testmultiplegenomes.RAST.CDS.1374.